Pathway: Arginine and proline metabolism - Leptotrichia sp. oral taxon 498
KEGG pathway leq00330
Organism: Leptotrichia sp. oral taxon 498 (Prokaryotes > Bacteria > Fusobacteriota > Leptotrichia)
Derived from the reference map by orthology, which does not show that the pathway is active here.
Class: Metabolism > Amino acid metabolism

Polyamine biosynthesis, arginine => agmatine => putrescine => spermidine (module M00133, complete in this genome)
1. L-Arginine => Agmatine. L-Arginine <=> Agmatine + CO2 (R00566, EC 4.1.1.19). Catalysed by arginine decarboxylase: BCB68_00330.
2. Agmatine => Putrescine. Agmatine + H2O <=> Putrescine + Urea (R01157, EC 3.5.3.11). Catalysed by agmatinase: BCB68_00365.
3. New starting compound: S-Adenosyl-L-methionine => S-Adenosylmethioninamine. S-Adenosyl-L-methionine + H+ <=> S-Adenosylmethioninamine + CO2 (R00178, EC 4.1.1.50). Catalysed by S-adenosylmethionine decarboxylase: BCB68_00335.
4. S-Adenosylmethioninamine + Putrescine => Spermidine. S-Adenosylmethioninamine + Putrescine <=> 5'-Methylthioadenosine + Spermidine (R01920, EC 2.5.1.16). Catalysed by spermidine synthase: BCB68_00310.

Proline biosynthesis, glutamate => proline (module M00015, complete in this genome)
1. L-Glutamate => L-Glutamyl 5-phosphate. ATP + L-Glutamate <=> ADP + L-Glutamyl 5-phosphate (R00239, EC 2.7.2.11). Catalysed by glutamate 5-kinase: BCB68_06435.
2. L-Glutamyl 5-phosphate => L-Glutamate 5-semialdehyde. L-Glutamate 5-semialdehyde + Orthophosphate + NADP+ <=> L-Glutamyl 5-phosphate + NADPH + H+ (R03313, EC 1.2.1.41). Catalysed by glutamate-5-semialdehyde dehydrogenase: BCB68_06440.
3. L-Glutamate 5-semialdehyde <=> (S)-1-Pyrroline-5-carboxylate. L-Glutamate 5-semialdehyde <=> (S)-1-Pyrroline-5-carboxylate + H2O (R03314). Non-enzymatic.
4. (S)-1-Pyrroline-5-carboxylate <=> L-Proline. L-Proline + NADP+ <=> (S)-1-Pyrroline-5-carboxylate + NADPH + H+ (R01251, EC 1.5.1.2). Catalysed by pyrroline-5-carboxylate reductase: BCB68_06445.

Further reactions
* (S)-1-Pyrroline-5-carboxylate <=> L-Proline. L-Proline + NAD+ <=> (S)-1-Pyrroline-5-carboxylate + NADH + H+ (R01248, EC 1.5.1.2). Catalysed by pyrroline-5-carboxylate reductase: BCB68_06445.
* Agmatine => N1-[(S)-3-amino-3-carboxypropyl]agmatine. N1-[(S)-3-amino-3-carboxypropyl]agmatine + NADP+ + H2O <=> Agmatine + L-Aspartate 4-semialdehyde + NADPH + H+ (R13291, EC 1.5.1.55). Catalysed by carboxyaminopropylagmatine dehydrogenase: BCB68_09970.
* N1-[(S)-3-amino-3-carboxypropyl]agmatine => N1-(3-Aminopropyl)agmatine. N1-[(S)-3-amino-3-carboxypropyl]agmatine <=> N1-(3-Aminopropyl)agmatine + CO2 (R13284, EC 4.1.1.127). Catalysed by carboxyaminopropylagmatine decarboxylase: BCB68_09965.
* L-1-Pyrroline-3-hydroxy-5-carboxylate => Hydroxyproline. Hydroxyproline + NAD+ <=> L-1-Pyrroline-3-hydroxy-5-carboxylate + NADH + H+ (R03291, EC 1.5.1.2). Catalysed by pyrroline-5-carboxylate reductase: BCB68_06445.
* L-1-Pyrroline-3-hydroxy-5-carboxylate => Hydroxyproline. Hydroxyproline + NADP+ <=> L-1-Pyrroline-3-hydroxy-5-carboxylate + NADPH + H+ (R03293, EC 1.5.1.2). Catalysed by pyrroline-5-carboxylate reductase: BCB68_06445.
* L-erythro-4-Hydroxyglutamate => (4R)-4-Hydroxy-2-oxoglutarate. L-erythro-4-Hydroxyglutamate + 2-Oxoglutarate <=> (4R)-4-Hydroxy-2-oxoglutarate + L-Glutamate (R05052, EC 2.6.1.1). Catalysed by aspartate aminotransferase: BCB68_08745.

Modules complete in this genome
* Polyamine biosynthesis, arginine => agmatine => putrescine => spermidine (M00133)
* Proline biosynthesis, glutamate => proline (M00015)
